# SNARE interactions in vesicular transport - Magallana angulata (Portugese oyster)
KEGG pathway canu04130
Organism: Magallana angulata (Portugese oyster) (Eukaryotes > Animals > other Protostomes > Mollusks)
The steps and any description are KEGG's general ones. This genome's genes are matched to them by orthology.
Class: Genetic Information Processing > Folding, sorting and degradation

Interactions and regulation (reference wiring, genes placed by orthology):
- Key: -> activation, -| inhibition, => induced expression, =| repressed expression, --- binding, -+- dissociation, ..> indirect effect, -/- lost interaction, ... state change.
- 128165815 [VAMP2]/128167529 [VAMP2] -> 128166414 [STX1A]/128166415 [STX1A]/128188088 [STX1A]
- 128192173 [VAMP4] -> 128166414 [STX1A]/128166415 [STX1A]/128188088 [STX1A]
- 128192173 [VAMP4] -> the complex of 128189009 [STX16] + 128155329 [STX6] + 128166705 [VTI1]/128175460 [VTI1]
- 128181429 [YKT6]/128166836 [YKT6] -> the complex of 128166705 [VTI1]/128175460 [VTI1] + 128168277 [STX8]
- 128160539 [BET1]/128155999 [BET1] -> the complex of 128156967 [SEC22] + 128176203 [GOSR2]
- 128156967 [SEC22] -> the complex of 128177732 [USE1] + 128182579 [STX18]

Genes:
- 128166414: syntaxin-like [K04560]
- 128166415: syntaxin-like [K04560]
- 128188088: syntaxin-like isoform X1 [K04560]
- 128189009: syntaxin-16-like isoform X1 [K08489]
- 128192121: syntaxin-17-like isoform X1 [K08491]
- 128182579: syntaxin-18-like [K08492]
- 128166705: vesicle transport through interaction with t-SNAREs homolog 1A-like [K08493]
- 128175460: vesicle transport through interaction with t-SNAREs homolog 1B-like [K08493]
- 128188470: Golgi SNAP receptor complex member 1-like [K08495]
- 128176203: Golgi SNAP receptor complex member 2-like isoform X1 [K08496]
- 128155329: uncharacterized protein LOC128155329 [K08498]
- 128168277: syntaxin-8-like [K08501]
- 128160539: BET1 homolog [K08504]
- 128155999: BET1-like protein [K08504]
- 128177732: vesicle transport protein USE1-like [K08507]
- 128187949: synaptosomal-associated protein 29-like [K08509]
- 128165815: synaptobrevin-like [K13504]
- 128167529: vesicle-associated membrane protein 8-like isoform X1 [K13504]
- 128192173: vesicle-associated membrane protein 4-like [K08513]
- 128192501: vesicle-associated membrane protein 7-like [K08515]
- 128167136: vesicle-associated membrane protein 7-like [K08515]
- 128181429: synaptobrevin homolog YKT6-like [K08516]
- 128166836: synaptobrevin homolog YKT6-like isoform X1 [K08516]
- 128156967: vesicle-trafficking protein SEC22b-like [K08517]
